Pathway: Bacterial secretion system - Chlorobium limicola
KEGG pathway cli03070
Organism: Chlorobium limicola (Prokaryotes > Bacteria > Chlorobiota > Chlorobium)
Projected from a reference pathway through KEGG orthologs, so not all of it need apply to this organism.
Class: Environmental Information Processing > Membrane transport

## Genes
  Clim_1531: outer membrane efflux protein [K12340]
  Clim_0071: outer membrane efflux protein [K12340]
  Clim_2350: outer membrane efflux protein [K12340]
  Clim_1282: outer membrane efflux protein [K12340]
  Clim_1946: outer membrane efflux protein [K12340]
  Clim_1658: secretion protein HlyD family protein [K11003]
  Clim_1659: cyclic nucleotide-regulated ABC bacteriocin/lantibiotic exporter [K11004]
  Clim_0012: protein-export membrane protein SecD [K12257]
  Clim_0013: protein-export membrane protein SecF [K03074]
  Clim_0190: preprotein translocase, SecE subunit [K03073]
  Clim_1629: preprotein translocase, SecG subunit [K03075]
  Clim_2209: preprotein translocase, SecY subunit [K03076]
  Clim_2298: preprotein translocase, YajC subunit [K03210]
  Clim_2521: 60 kDa inner membrane insertion protein [K03217]
  Clim_1206: preprotein translocase, SecA subunit [K03070; EC 7.4.2.8]
  Clim_0259: signal recognition particle-docking protein FtsY [K03110]
  Clim_1399: signal recognition particle protein [K03106; EC 3.6.5.4]
  Clim_0624: twin-arginine translocation protein, TatA/E family subunit [K03116]
  Clim_1102: Sec-independent protein translocase, TatC subunit [K03118]
